Organism: Rattus norvegicus (translated from human by orthology)

Regulation collected from pathway and interaction resources:
1. A0A0G2JSI8 regulates transcription of [this gene product] [HTRIdb; PMID 20610535]
2. Foxp3 regulates transcription of [this gene product] [HTRIdb; PMID 20554955]
3. Binding partners, no direction known: Mtrr [DIP, HINT; PMID 16769880, 17477549]

Target: A6KN29
Identifier: A6KN29